L-proline biosynthesis in Actinomadura rubteroloni

Class: Amino-acid biosynthesis. Proteins placed by automatic annotation (unreviewed entries).

Sub-pathway: L-glutamate 5-semialdehyde from L-glutamate
Step 1 of 2: glutamate 5-kinase (EC 2.7.2.11). Genes: proB (BTM25_22630, A0A2P4US08)
  L-glutamate + ATP = L-glutamyl 5-phosphate + ADP [RHEA:14877]
Step 2 of 2: glutamate-5-semialdehyde dehydrogenase (EC 1.2.1.41). Genes: proA (BTM25_22640, A0A2P4US21)
  L-glutamate 5-semialdehyde + phosphate + NADP(+) = L-glutamyl 5-phosphate + NADPH + H(+) [RHEA:19541]

Sub-pathway: L-proline from L-glutamate 5-semialdehyde
Step 1 of 1: pyrroline-5-carboxylate reductase (EC 1.5.1.2). Genes: proC (BTM25_42220, A0A2P4UKJ4)
  L-proline + NAD(+) = (S)-1-pyrroline-5-carboxylate + NADH + 2 H(+) [RHEA:14105]
  L-proline + NADP(+) = (S)-1-pyrroline-5-carboxylate + NADPH + 2 H(+) [RHEA:14109]

Not placed at a step:
Other members. Genes: rocD (BTM25_19950, A0A2P4UR90)
